AGORA2 Bacillus subtilis B 1: Glutamate metabolism
Organism: Bacillus subtilis B 1
9 reactions and 13 genes.

reaction | equation | compartment | EC | gene rule | PMID
1-pyrroline-5-carboxylate dehydrogenase | 1-Pyrroline-5-carboxylate + 2 Water + Nicotinamide adenine dinucleotide -> L-glutamate + proton + Nicotinamide adenine dinucleotide - reduced | cytosol | 1.5.1.12 | Bacillus_subtilis_B_1__.RAST.CDS.3390 or Bacillus_subtilis_B_1__.RAST.CDS.423 | -
Glutamine Synthetase | ATP + L-glutamate + Ammonium -> ADP + L-glutamine + proton + hydrogenphosphate | cytosol | 6.3.1.2 | Bacillus_subtilis_B_1__.RAST.CDS.2428 | -
glutaminase | L-glutamine + Water -> L-glutamate + Ammonium | cytosol | 1.4.1.13, 1.4.7.1, 3.5.1.2, 3.5.1.38, 4.3.3.6, 6.3.4.2, 6.3.5.2, 6.3.5.4, 6.3.5.5 | Bacillus_subtilis_B_1__.RAST.CDS.3322 or Bacillus_subtilis_B_1__.RAST.CDS.2158 | -
glutamate dehydrogenase (NAD) | L-glutamate + Water + Nicotinamide adenine dinucleotide -> 2-Oxoglutarate + proton + Nicotinamide adenine dinucleotide - reduced + Ammonium | cytosol | 1.4.1.4 | Bacillus_subtilis_B_1__.RAST.CDS.3070 or Bacillus_subtilis_B_1__.RAST.CDS.422 | -
4-aminobutyrate transaminase | 4-Aminobutanoate + 2-Oxoglutarate -> L-glutamate + Succinic semialdehyde | cytosol | 2.6.1.19 | Bacillus_subtilis_B_1__.RAST.CDS.3721 or Bacillus_subtilis_B_1__.RAST.CDS.2607 | -
L-Glutamate:NADP+ oxidoreductase (transaminating) | 2 L-glutamate + Nicotinamide adenine dinucleotide phosphate <-> 2-Oxoglutarate + L-glutamine + proton + Nicotinamide adenine dinucleotide phosphate - reduced | cytosol | 1.4.1.13 | Bacillus_subtilis_B_1__.RAST.CDS.2793 and Bacillus_subtilis_B_1__.RAST.CDS.2792 | -
D-alanine transaminase | 2-Oxoglutarate + D-alanine <-> D-Glutamate + Pyruvate | cytosol | 2.6.1.21 | Bacillus_subtilis_B_1__.RAST.CDS.1628 | -
glutamate racemase | D-Glutamate <-> L-glutamate | cytosol | 5.1.1.3 | Bacillus_subtilis_B_1__.RAST.CDS.3779 | -
1-pyrroline-5-carboxylate dehydrogenase | L-Glutamate 5-semialdehyde + Water + Nicotinamide adenine dinucleotide -> L-glutamate + 2 proton + Nicotinamide adenine dinucleotide - reduced | cytosol | 1.5.1.12 | Bacillus_subtilis_B_1__.RAST.CDS.423 or Bacillus_subtilis_B_1__.RAST.CDS.3390 | -

Genes: Bacillus_subtilis_B_1__.RAST.CDS.3721, Bacillus_subtilis_B_1__.RAST.CDS.2607, Bacillus_subtilis_B_1__.RAST.CDS.1628, Bacillus_subtilis_B_1__.RAST.CDS.2428, Bacillus_subtilis_B_1__.RAST.CDS.3070, Bacillus_subtilis_B_1__.RAST.CDS.422, Bacillus_subtilis_B_1__.RAST.CDS.3322, Bacillus_subtilis_B_1__.RAST.CDS.2158, Bacillus_subtilis_B_1__.RAST.CDS.2793, Bacillus_subtilis_B_1__.RAST.CDS.2792, Bacillus_subtilis_B_1__.RAST.CDS.3779, Bacillus_subtilis_B_1__.RAST.CDS.3390, Bacillus_subtilis_B_1__.RAST.CDS.423